# Glycerolipid metabolism - Zeus faber (John dory)
KEGG pathway zfa00561
Organism: Zeus faber (John dory) (Eukaryotes > Animals > Fishes > Zeiformes)
Genes are placed on KEGG's reference pathway by orthology. The organism may not use every step.
Only part of this genome's gene assignments is listed here.
Class: Metabolism > Lipid metabolism

[Acylglycerol degradation (module M00098, complete in this genome)]
1. Triacylglycerol => 1,2-Diacyl-sn-glycerol. Triacylglycerol + H2O <=> 1,2-Diacyl-sn-glycerol + Fatty acid (R02250, EC 3.1.1.3). Catalysed by patatin-like phospholipase domain-containing protein 3: pnpla3 (307246519); patatin-like phospholipase domain-containing protein 2: pnpla2 (307231702); endothelial lipase: lipg (307232543).
2. 1,2-Diacyl-sn-glycerol => 1-Acylglycerol. 1,2-Diacyl-sn-glycerol + H2O <=> 1-Acylglycerol + Fatty acid (R02687, EC 3.1.1.3). Catalysed by patatin-like phospholipase domain-containing protein 3: pnpla3; patatin-like phospholipase domain-containing protein 2: pnpla2; endothelial lipase: lipg.
3. 1-Acylglycerol => Glycerol. 1-Acylglycerol + H2O <=> Glycerol + Fatty acid (R01351, EC 3.1.1.23). Catalysed by abhydrolase domain-containing protein 16A: abhd16a (307233956).

[Triacylglycerol biosynthesis (module M00089, partly present)]
1. sn-Glycerol 3-phosphate => 1-Acyl-sn-glycerol 3-phosphate. Reaction R00851.
2. 1-Acyl-sn-glycerol 3-phosphate => Phosphatidate. Phosphatidate + CoA <=> 1-Acyl-sn-glycerol 3-phosphate + Acyl-CoA (R02241, EC 2.3.1.51). Catalysed by lysocardiolipin and lysophospholipid acyltransferase: lclat1 (307238738); lysophosphatidic acid acyltransferase / lysophosphatidylinositol acyltransferase: LOC307244246 (307244246).
3. Phosphatidate => 1,2-Diacyl-sn-glycerol. Phosphatidate + H2O <=> 1,2-Diacyl-sn-glycerol + Orthophosphate (R02239, EC 3.1.3.4). Catalysed by phospholipid phosphatase: LOC307228739 (307228739), LOC307232429 (307232429), ppap2d (307236566), LOC307238435 (307238435), LOC307238813 (307238813), plpp3 (307239181), plpp2b (307239438), plpp1a (307243131); phosphatidate phosphatase LPIN: lpin1a (307228012), lpin2 (307237653), LOC307247931 (307247931).
4. 1,2-Diacyl-sn-glycerol => Triacylglycerol. Reaction R02251.

[Further reactions]
  Digalactosyl-diacylglycerol => 1,2-Diacyl-3-beta-D-galactosyl-sn-glycerol. Digalactosyl-diacylglycerol + H2O <=> 1,2-Diacyl-3-beta-D-galactosyl-sn-glycerol + D-Galactose (R04470, EC 3.2.1.22). Catalysed by alpha-galactosidase: gla (307235845).
  Glycerone => Glycerone phosphate. ATP + Glycerone <=> ADP + Glycerone phosphate (R01011, EC 2.7.1.29). Catalysed by triose/dihydroxyacetone kinase / FAD-AMP lyase (cyclizing): tkfc (307247239).
  D-Glyceraldehyde <=> D-Glycerate. D-Glyceraldehyde + NAD+ + H2O <=> D-Glycerate + NADH + H+ (R01752, EC 1.2.1.3). Catalysed by aldehyde dehydrogenase family 9 member A1: aldh9a1a.1 (307231209), aldh9a1b (307237598).
  Glycerol <=> D-Glyceraldehyde. Glycerol + NADP+ <=> D-Glyceraldehyde + NADPH + H+ (R01041, EC 1.1.1.2). Catalysed by alcohol dehydrogenase (NADP+): akr1a1a (307233026), akr1a1b (307236931).

[Modules complete in this genome]
  Acylglycerol degradation (M00098)
